One subsystem of 61622 (GEMsforTrophicLevels), a genome-scale metabolic model of Rhinopithecus roxellana: 8 reactions and 12 genes.

reaction | equation | compartment | EC | gene rule | PMID
HMR_0801 | LacCer pool + UDP-galactose -> globotriaosylceramide + H+ + UDP | cytosol | 2.4.1.228 | A4GALT | -
Alpha-Galactosidase | globotriaosylceramide + H2O -> galactose + LacCer pool | cytosol | 3.2.1.22 | GLA | -
Beta-N-Acetylhexosaminidase | globoside + H2O -> globotriaosylceramide + N-acetylgalactosamine | cytosol | 3.2.1.52 | HEXD or HEXB or HEXA | -
HMR 0809 | globoside + UDP-galactose -> galactosylgloboside + H+ + UDP | cytosol | 2.4.1.- | B3GALT5 | -
Beta-Galactoside Alpha-2, 3-Sialyltransferase | CMP-N-acetylneuraminate + galactosylgloboside -> CMP + monosialylgalactosylgloboside | cytosol | 2.4.99.4 | ST3GAL1 or ST3GAL2 or ST3GAL4 | -
Alpha-N-Acetylneuraminate Alpha-2, 8-Sialyltransferase | monosialylgalactosylgloboside + UDP-N-acetyl-D-galactosamine -> H+ + UDP + V3(NeuAc)2-Gb5Cer | cytosol | 2.4.99.8 | ST8SIA1 | -
Globoside Alpha-N-Acetylgalactosaminyltransferase | globoside + UDP-N-acetyl-D-galactosamine -> H+ + IV3GalNAca-Gb4Cer + UDP | cytosol | 2.4.1.88 | GBGT1 | -
Alpha-N-Acetylgalactosaminidase | H2O + IV3GalNAca-Gb4Cer -> globoside + N-acetylgalactosamine | cytosol | 3.2.1.49 | NAGA | -

Genes: A4GALT, GLA, HEXD, HEXB, HEXA, B3GALT5, GBGT1, NAGA, ST3GAL1, ST3GAL2, ST3GAL4, ST8SIA1

Subsystem: Glycosphingolipid biosynthesis-globo series